Poll
Organism: Mus musculus (translated from human by orthology)
Identifier: Q9QXE2
Protein name: DNA polymerase lambda

Regulation collected from pathway and interaction resources:
Pcna (DNA sliding clamp PCNA) activates Poll [BioGRID, HINT, HPRD, SPIKE, Wang; PMID 11784855, 12081642, 12368291, 16174846, 16189514]
Cdk2 (Cyclin-dependent kinase 2) activates Poll [BioGRID, HINT, HPRD, PhosphoPoint, PhosphoSite, SIGNOR, iPTMnet; PMID 22370481, 16174846, 18688254]
Atm (Serine-protein kinase ATM) activates Poll [PhosphoSite, REACH, SIGNOR, SPIKE, iPTMnet; PMID 28109743, 17525332]
Huwe1 inhibits Poll [SIGNOR; PMID 22203964]
Prkdc (DNA-dependent protein kinase catalytic subunit) activates Poll [PhosphoSite, REACH, SIGNOR; PMID 28109743]
Creb1 (Cyclic AMP-responsive element-binding protein 1) induces transcription of Poll [ExTRI, NTNU.Curated; PMID 17099721]
Polyubiquitination at Lys27 by Huwe1 [SIGNOR; PMID 22203964]
Phosphorylation at Ser167 by Cdk2 [PhosphoSite]
Phosphorylation at Ser175 by Cdk2 [PhosphoSite]
Phosphorylation at Thr553 by Cdk2 [PhosphoSite, SIGNOR; PMID 18688254]; Ccna2 [PhosphoSite, SIGNOR; PMID 18688254]
Binding partners, no direction known: Ldoc1 [HPRD, SPIKE; PMID 16189514]; Xrcc4 [SPIKE; PMID 14561766]